Lipoprotein biosynthesis (signal peptide cleavage) in Gluconobacter wancherniae NBRC 103581

Class: Protein modification. Proteins placed by automatic annotation (unreviewed entries).

Other members. Genes: lspA (GWA01_15520, A0A511B1V9)
